Tricarboxylic acid cycle in Desulfofarcimen acetoxidans DSM 771

Class: Carbohydrate metabolism. Proteins placed by automatic annotation (unreviewed entries).

Sub-pathway: isocitrate from oxaloacetate
Step 1 of 2: citrate synthase (unknown stereospecificity) (EC 2.3.3.16); citrate (Si)-synthase (EC 2.3.3.1). Genes: Dtox_1989 (C8VYE3)
  oxaloacetate + acetyl-CoA + H2O = citrate + CoA + H(+) [RHEA:16845]

Not placed at a step:
Other members. Genes: Dtox_3767 (C8VX78)
